Ascorbate and aldarate metabolism - Naumovozyma castellii
KEGG pathway ncs00053
Organism: Naumovozyma castellii (Eukaryotes > Fungi > Ascomycetes > Saccharomycetes)
The steps and any description are KEGG's general ones. This genome's genes are matched to them by orthology.
Class: Metabolism > Carbohydrate metabolism

Reactions
D-Glucuronate <=> L-Gulonate. L-Gulonate + NADP+ <=> D-Glucuronate + NADPH + H+ (R01481, EC 1.1.1.2). Catalysed by alcohol dehydrogenase (NADP+): NCAS0C03020 (NCAS_0C03020), NCAS0D01220 (NCAS_0D01220).
D-Glucuronolactone <=> D-Glucarate. D-Glucuronolactone + NAD+ + 2 H2O <=> D-Glucarate + NADH + H+ (R02957, EC 1.2.1.3). Catalysed by aldehyde dehydrogenase (NAD+): NCAS0C02220 (NCAS_0C02220), NCAS0D00880 (NCAS_0D00880), NCAS0E03390 (NCAS_0E03390), NCAS0F01510 (NCAS_0F01510), NCAS0I00370 (NCAS_0I00370).
2,5-Dioxopentanoate <=> 2-Oxoglutarate. 2,5-Dioxopentanoate + NADP+ + H2O <=> 2-Oxoglutarate + NADPH + H+ (R00264, EC 1.2.1.3). Catalysed by aldehyde dehydrogenase (NAD+): NCAS0C02220, NCAS0D00880, NCAS0E03390, NCAS0F01510, NCAS0I00370.
D-Arabinose <=> D-Arabinono-1,4-lactone. D-Arabinose + NAD+ <=> D-Arabinono-1,4-lactone + NADH + H+ (R01574, EC 1.1.1.116, 1.1.1.117). Catalysed by D-arabinose 1-dehydrogenase: NCAS0A12950 (NCAS_0A12950); D-arabinose 1-dehydrogenase: NCAS0I02420 (NCAS_0I02420).
D-Arabinono-1,4-lactone => Dehydro-D-arabinono-1,4-lactone. D-Arabinono-1,4-lactone + Oxygen <=> Dehydro-D-arabinono-1,4-lactone + Hydrogen peroxide (R02715, EC 1.1.3.37). Catalysed by D-arabinono-1,4-lactone oxidase: NCAS0C00130 (NCAS_0C00130).
D-Arabinose <=> D-Arabinono-1,4-lactone. D-Arabinose + NADP+ <=> D-Arabinono-1,4-lactone + NADPH + H+ (R01575, EC 1.1.1.117). Catalysed by D-arabinose 1-dehydrogenase: NCAS0I02420.
